# Limonene and pinene degradation - Roseovarius indicus
KEGG pathway rid00903
Organism: Roseovarius indicus (Prokaryotes > Bacteria > Alphaproteobacteria > Roseovarius)
Projected from a reference pathway through KEGG orthologs, so not all of it need apply to this organism.
Class: Metabolism > Metabolism of terpenoids and polyketides

Reactions:
* (3S,6R)-6-Isopropenyl-3-methyl-2-oxo-oxepanone => (5R)-6-Hydroxy-5-isopropenyl-2-methylhexanoate. (3S,6R)-6-Isopropenyl-3-methyl-2-oxo-oxepanone + H2O <=> (5R)-6-Hydroxy-5-isopropenyl-2-methylhexanoate (R06391, EC 3.1.1.83). Catalysed by epsilon-lactone hydrolase: mlhB (RIdsm_04590), lipR (RIdsm_04322).
* (4R,7R)-4-Isopropenyl-7-methyl-2-oxo-oxepanone => (3R)-6-Hydroxy-3-isopropenyl-heptanoate. (4R,7R)-4-Isopropenyl-7-methyl-2-oxo-oxepanone + H2O <=> (3R)-6-Hydroxy-3-isopropenyl-heptanoate (R06390, EC 3.1.1.83). Catalysed by epsilon-lactone hydrolase: mlhB, lipR.
* Perillyl aldehyde => Perillic acid. Perillyl aldehyde + H2O + NAD+ <=> Perillic acid + NADH + H+ (R06366, EC 1.2.1.3). Catalysed by aldehyde dehydrogenase (NAD+): ald_1 (RIdsm_01226), puuC_3 (RIdsm_01236), ald_3 (RIdsm_04943), aldA_1 (RIdsm_00390), aldA_3 (RIdsm_02179).
* (3S,6S)-6-Isopropenyl-3-methyl-2-oxo-oxepanone => (5S)-6-Hydroxy-5-isopropenyl-2-methylhexanoate. (3S,6S)-6-Isopropenyl-3-methyl-2-oxo-oxepanone + H2O <=> (5S)-6-Hydroxy-5-isopropenyl-2-methylhexanoate (R06393, EC 3.1.1.83). Catalysed by epsilon-lactone hydrolase: mlhB, lipR.
* (4S,7R)-4-Isopropenyl-7-methyl-2-oxo-oxepanone => (3S)-6-Hydroxy-3-isopropenyl-heptanoate. (4S,7R)-4-Isopropenyl-7-methyl-2-oxo-oxepanone + H2O <=> (3S)-6-Hydroxy-3-isopropenyl-heptanoate (R06392, EC 3.1.1.83). Catalysed by epsilon-lactone hydrolase: mlhB, lipR.
